L-methionine biosynthesis via de novo pathway in Poecilia reticulata

Class: Amino-acid biosynthesis. Proteins placed by automatic annotation (unreviewed entries).

Sub-pathway: L-methionine from L-homocysteine (MetH route)
Step 1 of 1: methionine synthase (EC 2.1.1.13). Genes: ENSPREG00000002535.1 (A0A3P9N218)
  (6S)-5-methyl-5,6,7,8-tetrahydrofolate + L-homocysteine = (6S)-5,6,7,8-tetrahydrofolate + L-methionine [RHEA:11172]

Not placed at a step:
Other members. Genes: ENSPREG00000012851.1 (A0A3P9PB13), ENSPREG00000012871.1 (A0A3P9PB39), ENSPREG00000016924.1 (A0A3P9PTA1), ENSPREG00000019126.1 (A0A3P9Q2M0)
